Riboflavin metabolism in Methanocaldococcus sp. (strain FS406-22)
Subsystem of Path2Models BMID000000140865, a genome-scale metabolic model of Methanocaldococcus sp. (strain FS406-22). It holds 13 reactions and 17 genes.
The model assigns no subsystems; reactions are grouped by the KEGG pathway of their KEGG reaction, so a group may be only a fragment of its pathway. Arrows are two-way because the pipeline did not curate directions.

reaction | equation | compartment | EC | gene rule | PMID
MNXR57281_i: CTP:riboflavin 5'-phosphotransferase | H(+) + CDP + flavin mononucleotide <-> riboflavin + CTP(3-) | intracellular | 2.7.1.161 | ribK [MFS40622_0448] or MetaCyc_GI4H_453_MONOMER | -
MNXR4584_i: 6,7-Dimethyl-8-(1-D-ribityl)lumazine:6,7-dimethyl-8-(1-D-ribityl)lumazine 2,3-butanediyltransferase | H(+) + riboflavin + 5-amino-6-(D-ribitylamino)uracil <-> H(+) + 2 6,7-dimethyl-8-(1-D-ribityl)lumazine | intracellular | 2.5.1.9 | ribC [MFS40622_0814] or MetaCyc_GI4H_821_MONOMER or MetaCyc_GI4H_1091_MONOMER | -
MNXR55878_i: 5-amino-6-(D-ribitylamino)uracil butanedionetransferase | H(+) + 6,7-dimethyl-8-(1-D-ribityl)lumazine + 2 H2O + phosphate <-> H(+) + 1-deoxy-L-glycero-tetrulose 4-phosphate + 5-amino-6-(D-ribitylamino)uracil | intracellular | 2.5.1.78, 2.5.1.9 | ribH [MFS40622_1075] or MetaCyc_GI4H_1091_MONOMER | -
MNXR4352_i: R07280 | 5-amino-6-(D-ribitylamino)uracil + phosphate <-> 5-amino-6-(5-phospho-D-ribitylamino)uracil + H2O | intracellular | 3.1.3.- | - | -
MNXR745_i: 5-amino-6-(5-phosphoribitylamino)uracil:NADP+ 1'-oxidoreductase | H(+) + 5-amino-6-(5-phospho-D-ribosylamino)uracil + NADPH <-> 5-amino-6-(5-phospho-D-ribitylamino)uracil + NADP(+) | intracellular | 1.1.1.193 | MetaCyc_GI4H_1550_MONOMER | -
MNXR1793_i: 2,5-diamino-6-(5-phospho-D-ribitylamino)pyrimidin-4(3H)-one:NADP+ 1'-oxidoreductase | H(+) + NADPH + 2,5-diamino-4-hydroxy-6-(5-phosphonatoribosylamino)pyrimidine(3-) <-> 2,5-diamino-6-(1-D-ribitylamino)pyrimidin-4(3H)-one 5'-phosphate + NADP(+) | intracellular | 1.1.1.302 | MFS40622_RS07605 [MFS40622_1510] | -
MNXR1792_i: 2,5-diamino-6-(5-phospho-D-ribitylamino)pyrimidin-4(3H)-one:NAD+ 1'-oxidoreductase | H(+) + NADH(2-) + 2,5-diamino-4-hydroxy-6-(5-phosphonatoribosylamino)pyrimidine(3-) <-> 2,5-diamino-6-(1-D-ribitylamino)pyrimidin-4(3H)-one 5'-phosphate + NAD(+) | intracellular | 1.1.1.302 | MFS40622_RS07605 [MFS40622_1510] | -
MNXR55424_i: FMNH2:NADP+ oxidoreductase | 2 H(+) + flavin mononucleotide + NADPH <-> FMNH2 + NADP(+) | intracellular | 1.5.1.-, 1.5.1.29, 1.5.1.38, 1.5.1.39 | MetaCyc_GI4H_179_MONOMER | -
MNXR55201_i: D-ribulose 5-phosphate formate-lyase (L-3,4-dihydroxybutan-2-one 4-phosphate-forming) | H(+) + 1-deoxy-L-glycero-tetrulose 4-phosphate + formate <-> D-ribulose 5-phosphate(2-) | intracellular | 4.1.99.12 | ribB [MFS40622_0449] or MetaCyc_GI4H_454_MONOMER | -
MNXR55877_i: ATP:riboflavin 5'-phosphotransferase | H(+) + flavin mononucleotide + ADP <-> riboflavin + ATP | intracellular | 2.7.1.26 | ribK [MFS40622_0448] | -
MNXR57056_i: GTP 8,9-hydrolase (phosphate-forming) | 3 H2O + GTP <-> 2 H(+) + 2-amino-5-formylamino-6-(1-D-ribosylamino)pyrimidin-4(3H)-one 5'-phosphate + 2 phosphate | intracellular | 3.5.4.29 | MFS40622_RS00710 [MFS40622_0137] or MetaCyc_GI4H_142_MONOMER | -
MNXR57355_i: 2-amino-5-formylamino-6-(5-phospho-D-ribosylamino)pyrimidin-4(3H)-one amidohydrolase | H2O + 2-amino-5-formylamino-6-(1-D-ribosylamino)pyrimidin-4(3H)-one 5'-phosphate <-> H(+) + formate + 2,5-diamino-4-hydroxy-6-(5-phosphonatoribosylamino)pyrimidine(3-) | intracellular | 3.5.1.102 | arfB [MFS40622_0989] or MetaCyc_GI4H_1001_MONOMER | -
MNXR55426_i: ATP:FMN adenylyltransferase | H(+) + ATP + flavin mononucleotide <-> diphosphate(3-) + FAD | intracellular | 2.7.7.2 | ribL [MFS40622_0810] or MetaCyc_GI4H_817_MONOMER | -

Genes: ribB, MetaCyc_GI4H_454_MONOMER, ribH, MetaCyc_GI4H_1091_MONOMER, ribC, MetaCyc_GI4H_821_MONOMER, ribK, MetaCyc_GI4H_453_MONOMER, MFS40622_RS07605, MFS40622_RS00710, MetaCyc_GI4H_142_MONOMER, arfB, MetaCyc_GI4H_1001_MONOMER, ribL, MetaCyc_GI4H_817_MONOMER, MetaCyc_GI4H_179_MONOMER, MetaCyc_GI4H_1550_MONOMER